A KEGG organism pathway
Organism: Ostrinia furnacalis (Asian corn borer) (Eukaryotes > Animals > Insects > Lepidoptera)
Genes are placed on KEGG's reference pathway by orthology. The organism may not use every step.

Genes:
  114354413: lysosome-associated membrane glycoprotein 1-like isoform X1 [K06528]
  Dg (114362866): dystroglycan [K06265]
  114356161: myosin heavy chain, non-muscle isoform X1 [K10352]

Name of this pathway: Virion - Lassa virus and SFTS virus - Ostrinia furnacalis (Asian corn borer)
KEGG pathway ofu03273
Class: Genetic Information Processing > Information processing in viruses
